Acetoin degradation in Brevibacillus fluminis

Class: Ketone degradation. Proteins placed by automatic annotation (unreviewed entries).

Other members. Genes: EDM56_17555 (A0A3M8DHG9)
